MapMan bin: Photosynthesis > photophosphorylation > cytochrome b6/f complex > assembly > CCB cytochrome b6 maturation system (system IV) > assembly factor (CCB1)
Species: Schrenkiella parvula
Database: MapMan bin assignment (PLAZA 5.0)
Identifier: 1.1.2.9.1.1
Parent bin: Photosynthesis > photophosphorylation > cytochrome b6/f complex > assembly > CCB cytochrome b6 maturation system (system IV)

Genes assigned to this bin (1):
- Sp2g15830
